Organism: Pan paniscus
Source: Rat Genome Database Pathway Ontology annotations
Evidence codes: ISO sequence orthology

Genes annotated directly (9):
- ACHE (acetylcholinesterase (Yt blood group)): ISO PMID:17786266
- CHAT (choline O-acetyltransferase): ISO PMID:23677775
- GRK2 (G protein-coupled receptor kinase 2): ISO PMID:23759942
- GRK5 (G protein-coupled receptor kinase 5): ISO PMID:19478075
- RGS2 (regulator of G protein signaling 2): ISO PMID:22685433
- RGS4 (regulator of G protein signaling 4): ISO PMID:22685433
- RGS6 (regulator of G protein signaling 6): ISO PMID:22685433
- SLC18A3 (solute carrier family 18 member A3): ISO PMID:23677775
- SLC5A7 (solute carrier family 5 member 7): ISO PMID:23677775

Further genes annotated to more specific terms (10):
CHRM1, CHRM2, CHRM3, CHRM4, CHRM5, GNA11, GNA14, GNAI1, GNAI2, LOC100986730

Pathway: acetylcholine signaling pathway via muscarinic acetylcholine receptor
Acetylcholine signaling via the metabotropic muscarinic receptors exerts important roles in the central and peripheral nervous system, the autonomic nervous system and also in non-neuronal cells. The five G protein-coupled receptors can be classified according to the G proteins they engage. Receptors M1, M3 and M5 predominantly couple to Galphaq whereas receptors M2 and M4 predominantly couple to Galphai-mediated pathways. The signaling effects can be either excitatory or inhibitory.
Identifier: PW:0000843
Parent terms: is a acetylcholine signaling pathway
Child terms with annotated genes: acetylcholine signaling pathway via muscarinic acetylcholine receptors engaging G alphaq protein family (6); acetylcholine signaling pathway via muscarinic acetylcholine receptors engaging G alphai protein family (4)
